Pathway: Glutathione metabolism - Ilumatobacter coccineus
KEGG pathway aym00480
Organism: Ilumatobacter coccineus (Prokaryotes > Bacteria > Actinomycetota > Ilumatobacter)
The steps and any description are KEGG's general ones. This genome's genes are matched to them by orthology.
Only part of this genome's gene assignments is listed here.
Class: Metabolism > Metabolism of other amino acids

Reactions
- 5-Oxoproline => L-Glutamate. ATP + 5-Oxoproline + 2 H2O <=> ADP + Orthophosphate + L-Glutamate (R00251, EC 3.5.2.9). Catalysed by 5-oxoprolinase (ATP-hydrolysing) subunit A: YM304_31550.
- Cys-Gly => Glycine + L-Cysteine. Cys-Gly + H2O <=> L-Cysteine + Glycine (R00899, EC 3.4.11.1). Catalysed by leucyl aminopeptidase: pepA (YM304_29120).
- R-S-Cysteinylglycine => S-Substituted L-cysteine + Glycine. R-S-Cysteinylglycine + H2O <=> S-Substituted L-cysteine + Glycine (R04951, EC 3.4.11.1). Catalysed by leucyl aminopeptidase: pepA.
- NADP+ => NADPH. Isocitrate + NADP+ <=> 2-Oxoglutarate + CO2 + NADPH + H+ (R00267, EC 1.1.1.42). Catalysed by isocitrate dehydrogenase: icd (YM304_21210).
- NADP+ => NADPH. 6-Phospho-D-gluconate + NADP+ <=> D-Ribulose 5-phosphate + CO2 + NADPH + H+ (R01528, EC 1.1.1.44). Catalysed by 6-phosphogluconate dehydrogenase: gnd (YM304_11700).
- NADP+ => NADPH. beta-D-Glucose 6-phosphate + NADP+ <=> D-Glucono-1,5-lactone 6-phosphate + NADPH + H+ (R02736, EC 1.1.1.363, 1.1.1.49). Catalysed by glucose-6-phosphate 1-dehydrogenase: zwf (YM304_11690).
